EMBL GEMs Geminicoccus roseus DSM 18922: Phosphate and sulfur
Organism: Geminicoccus roseus DSM 18922
3 reactions and 2 genes.
The model file names no subsystems; reactions are grouped by the subsystem or pathway that their identifiers have in BiGG, VMH, KEGG or MetaCyc, so a group may be only a fragment of its pathway.

- O2 + Flavin mononucleotide reduced + Hexanesulfonate -> FMN + H+ + H2O + Sulfite + Hexanal in the cytosol. FMN dependent monooxygenase  hexanesulfonate, no gene assigned.
- 4 H+ + 3 NADPH + Sulfite -> 3 H2O + Hydrogen sulfide + 3 NADP+ in the cytosol. Sulfite reductase  NADPH2 (EC 1.8.1.2), encoded by WP_027133846.1 or WP_051328904.1.
- O2 + Taurine + Flavin mononucleotide reduced -> FMN + H+ + H2O + Sulfite + Aminoacetaldehyde in the cytosol. FMN dependent monooxygenase  taurine, no gene assigned.